701042.4 (emmamglass/ProbioticsAndWomensHealth): Cyanoamino acid metabolism
Organism: Mycobacterium marseillense
5 reactions and 7 genes.
The model file names no subsystems; reactions are grouped by the subsystem or pathway that their identifiers have in BiGG, VMH, KEGG or MetaCyc, so a group may be only a fragment of its pathway.
Identifiers like mfol:DXT68_14260 are KEGG genes, often of other species, which seem to stand in for this genome's matching genes.

- H2O + (R)-Prunasin ⇌ Mandelonitrile + ALPHA-D-GLUCOSE in the cytosol. (R)-Prunasin beta-D-glucohydrolase (EC 3.2.1.118), encoded by mfol:DXT68_14260 or mmal:CKJ54_23395 or noa:BKM31_32915 or psei:GCE65_08370.
- (R)-Prunasin + ALPHA-D-GLUCOSE ⇌ (R)-Amygdalin + H2O in the cytosol. amygdalin beta-glucosidase (EC 3.2.1.117), encoded by mfol:DXT68_14260 or mmal:CKJ54_23395 or noa:BKM31_32915 or psei:GCE65_08370.
- L-3-Cyanoalanine + L-Glutamate ⇌ gamma-Glutamyl-beta-cyanoalanine + H2O in the cytosol. (5-Glutamyl)-peptide:amino-acid 5-glutamyltransferase (EC 2.3.2.2), encoded by amd:AMED_0106 or mmal:CKJ54_02995.
- alpha-Aminopropiononitrile + 2 H2O + H+ ⇌ NH3 + D-Alanine in the cytosol. alpha-Aminopropiononitrile aminohydrolase (EC 3.5.5.1), encoded by mmal:CKJ54_19180.
- 4-Amino-4-cyanobutanoic acid + 2 H2O ⇌ NH3 + D-Glutamate in the cytosol. gamma-Amino-gamma-cyanobutanoate aminohydrolase (EC 3.5.5.1), encoded by mmal:CKJ54_19180.